Ubiquinone biosynthesis in Cytophaga hutchinsonii ATCC 33406

Genome GCF_000014145.1 (Bacteroidota); 4 of 9 orthologous groups present.

- UbiA, 4-hydroxybenzoate polyprenyltransferase (COG0382; EC 2.5.1.39): CHU_RS16110 (WP_011586658.1, 291 aa), CHU_RS18425 (WP_011587130.1, 291 aa)
  an all-trans-polyprenyl diphosphate + 4-hydroxybenzoate = a 4-hydroxy-3-(all-trans-polyprenyl)benzoate + diphosphate
- UbiH, 2-polyprenyl-6-methoxyphenol hydroxylase (COG0654; EC 1.14.13.240): CHU_RS09420 (WP_011585307.1, 387 aa), CHU_RS16430 (WP_011586724.1, 449 aa)
  a 2-(all-trans-polyprenyl)phenol + NADPH + O2 + H(+) = a 3-(all-trans-polyprenyl)benzene-1,2-diol + NADP(+) + H2O
- AarF, Probable protein kinase of UbiI (COG0661): CHU_RS04805 (WP_011584379.1, 438 aa)
- UbiG, 2-polyprenyl-6-hydroxyphenol methylase (COG2227; EC 2.1.1.222): CHU_RS00320 (WP_011583472.1, 299 aa), CHU_RS01895 (WP_011583780.1, 245 aa), CHU_RS04685 (WP_011584355.1, 239 aa), CHU_RS04965 (WP_011584410.1, 233 aa), CHU_RS10285 (WP_011585488.1, 1274 aa), CHU_RS11225 (WP_011585680.1, 207 aa), CHU_RS15665 (WP_011586565.1, 320 aa), CHU_RS17020 (WP_011586843.1, 287 aa), CHU_RS18435 (WP_011587132.1, 230 aa)
  a 3-(all-trans-polyprenyl)benzene-1,2-diol + S-adenosyl-L-methionine = a 2-methoxy-6-(all-trans-polyprenyl)phenol + S-adenosyl-L-homocysteine + H(+)
Not found in this genome: UbiC (COG3161), UbiD (COG0043), UbiX (COG0163), COQ7 (COG2941), COQ4 (COG5031)
